Organism: Marchantia polymorpha
Source: MpolymorphaCyc enzyme list, placed on PMN pathways by enzyme name (computationally predicted pathway/genome database)

Steps:
1. 2 glutathione + an oxidized glutaredoxin => glutathione disulfide + a reduced glutaredoxin (EC 1.8.4; spontaneous)
2. a protein with a disulfide bond + a reduced glutaredoxin => a protein with reduced L-cysteine residues + an oxidized glutaredoxin (EC 1.8.4)
   enzyme: glutaredoxin, encoded by Mapoly0036s0005

Genes (1): Mapoly0036s0005

Pathway name: glutathione-glutaredoxin redox reactions

Identifier: GLUT-REDOX-PWY
Pathway class: Reductant Biosynthesis
Evidence in the reference record: experimental

Summary (from the reference record of this pathway):
General background Thiols play several major roles in the cell; they help maintain the redox balance, keep a reduced environment, fight reactive oxygen and nitrogen species, and they are involved in the detoxification of many other toxins and stress-inducing factors (see glutathione-mediated detoxification ). In most organisms, the major thiol is the tripeptide glutathione (γ-Glu-Cys-Gly, known as GSH). Most of the glutathione pool is kept in its reduced form. For example, in E. coli, the ratio of reduced to oxidized glutathione is 200:1[PMID 11544348]. The functionality of GSH largely depends on its being in a reduced form. About this pathway Oxidative damage to proteins often results in the formation of mixed disulfides within the polypetides. A primary defense against this damage is mediated by the action of GSH-dependent thiol-disulfide oxidoreductases, also called thioltransferases and best known as glutaredoxins (Grx). These proteins reduce the protein disulfide groups back to their native form [PMID 9571241]. Functional glutaredoxins have been identified in poplar. In vitro assays have confirmed the ability of at least one poplar Grx to can transfer electrons to selected enzymes [PMID 12626113] and GSH and glutathione reductase are added to these reactions to maintain a pool of reduced glutaredoxin [PMID 14675753]. The glutaredoxins, which are oxidized during this process, are reduced back to active form with electrons that are donated by reduced GSH molecules. In this reaction, two molecules of the reduced form GSH are oxidized, condensing into the single molecule glutathione disulfide. The disulfide is reduced back into two individual GSH molecules by the action of the enzyme glutathione reductase. Protein structure determination experiments provide evidence that poplar Grx binds to GSH [PMID 12777768, 17460036]. Another redox cycle involving glutathione, which is found in eukaryotic organisms, is described in glutathione-peroxide redox reactions.
